Organism: Apiotrichum porosum. Proteins placed by automatic annotation (unreviewed entries).

Member: tetrahydrofolate synthase (EC 6.3.2.17). Genes: MET7 (EHS24_005096, A0A427Y6X7)
  (6S)-5,6,7,8-tetrahydrofolyl-(gamma-L-Glu)(n) + L-glutamate + ATP = (6S)-5,6,7,8-tetrahydrofolyl-(gamma-L-Glu)(n+1) + ADP + phosphate + H(+) [RHEA:10580]
Member: [histone H3]-trimethyl-L-lysine(9) demethylase (EC 1.14.11.66). Genes: EHS24_006134 (A0A427Y0P4)
  N(6),N(6),N(6)-trimethyl-L-lysyl(9)-[histone H3] + 2 2-oxoglutarate + 2 O2 = N(6)-methyl-L-lysyl(9)-[histone H3] + 2 formaldehyde + 2 succinate + 2 CO2 [RHEA:60200]

Pathway: tetrahydrofolylpolyglutamate biosynthesis (cofactor biosynthesis) in Apiotrichum porosum.
